Pathway: Selenocompound metabolism - Erythrobacter neustonensis
KEGG pathway pns00450
Organism: Erythrobacter neustonensis (Prokaryotes > Bacteria > Alphaproteobacteria > Erythrobacter)
Projected from a reference pathway through KEGG orthologs, so not all of it need apply to this organism.
Class: Metabolism > Metabolism of other amino acids

## Reactions
L-Selenocysteine => L-Alanine + Hydrogen selenide. L-Selenocysteine + Reduced acceptor <=> Hydrogen selenide + L-Alanine + Acceptor (R03599, EC 4.4.1.16). Catalysed by cysteine desulfurase / selenocysteine lyase: A9D12_05095.
Selenate => Adenylyl selenate. ATP + Selenate <=> Diphosphate + Adenylyl selenate (R04929, EC 2.7.7.4). Catalysed by bifunctional enzyme CysN/CysC: A9D12_02760; sulfate adenylyltransferase subunit 2: A9D12_02755.
L-Selenocystathionine => Selenohomocysteine. L-Selenocystathionine + H2O <=> Selenohomocysteine + Ammonia + Pyruvate (R04941, EC 4.4.1.13). Catalysed by cysteine-S-conjugate beta-lyase: A9D12_09025.
Selenohomocysteine => L-Selenomethionine. Selenohomocysteine + 5-Methyltetrahydropteroyltri-L-glutamate <=> L-Selenomethionine + Tetrahydropteroyltri-L-glutamate (R09365, EC 2.1.1.13). Catalysed by 5-methyltetrahydrofolate--homocysteine methyltransferase: A9D12_07300, A9D12_07305.
L-Selenomethionine => Methaneselenol. L-Selenomethionine + H2O <=> Methaneselenol + Ammonia + 2-Oxobutanoate (R04770, EC 4.4.1.11). Catalysed by methionine-gamma-lyase: A9D12_07905.
L-Selenomethionine => Selenomethionyl-tRNA(Met). ATP + L-Selenomethionine + tRNA(Met) <=> AMP + Diphosphate + Selenomethionyl-tRNA(Met) (R04773, EC 6.1.1.10). Catalysed by methionyl-tRNA synthetase: A9D12_12305.
Selenite => Hydrogen selenide. Hydrogen selenide + 3 NADP+ + 3 H2O <=> Selenite + 3 NADPH + 5 H+ (R03596, EC 1.8.1.9). Catalysed by thioredoxin reductase (NADPH): A9D12_00100, A9D12_09320.
Methylselenic acid => Methaneselenol. 2 NADPH + 2 H+ + Methylselenic acid <=> 2 NADP+ + 2 H2O + Methaneselenol (R09372, EC 1.8.1.9). Catalysed by thioredoxin reductase (NADPH): A9D12_00100, A9D12_09320.
